Organism: Starkeya novella DSM 506, genome GCF_000092925.1 (Alphaproteobacteria); 6 of 9 orthologous groups of one pathway present.

- UbiA, 4-hydroxybenzoate polyprenyltransferase (COG0382; EC 2.5.1.39): SNOV_RS01760 (WP_013165185.1, 316 aa)
  an all-trans-polyprenyl diphosphate + 4-hydroxybenzoate = a 4-hydroxy-3-(all-trans-polyprenyl)benzoate + diphosphate
- UbiD, 3-polyprenyl-4-hydroxybenzoate decarboxylase catalytic subunit (COG0043; EC 4.1.1.98): SNOV_RS06360 (WP_013166092.1, 451 aa), SNOV_RS06375 (WP_013166095.1, 545 aa)
  a 4-hydroxy-3-(all-trans-polyprenyl)benzoate + H(+) = a 2-(all-trans-polyprenyl)phenol + CO2
- UbiX, 3-polyprenyl-4-hydroxybenzoate decarboxylase partner subunit (COG0163; EC 2.5.1.129): SNOV_RS06380 (WP_013166096.1, 205 aa)
  dimethylallyl phosphate + FMNH2 = prenylated FMNH2 + phosphate
- UbiH, 2-polyprenyl-6-methoxyphenol hydroxylase (COG0654; EC 1.14.13.240): SNOV_RS08515 (WP_013166511.1, 403 aa), SNOV_RS10150 (WP_013166832.1, 392 aa), SNOV_RS16975 (WP_013168193.1, 410 aa), SNOV_RS18035 (WP_013168404.1, 526 aa), SNOV_RS20405 (WP_013168870.1, 496 aa)
  a 2-(all-trans-polyprenyl)phenol + NADPH + O2 + H(+) = a 3-(all-trans-polyprenyl)benzene-1,2-diol + NADP(+) + H2O
- AarF, Probable protein kinase of UbiI (COG0661): SNOV_RS01490 (WP_013165132.1, 522 aa), SNOV_RS13410 (WP_013167487.1, 458 aa)
- UbiG, 2-polyprenyl-6-hydroxyphenol methylase (COG2227; EC 2.1.1.222): SNOV_RS05030 (WP_013165831.1, 227 aa), SNOV_RS13555 (WP_013167515.1, 247 aa), SNOV_RS17095 (WP_144296016.1, 303 aa), SNOV_RS18720 (WP_013168537.1, 214 aa)
  a 3-(all-trans-polyprenyl)benzene-1,2-diol + S-adenosyl-L-methionine = a 2-methoxy-6-(all-trans-polyprenyl)phenol + S-adenosyl-L-homocysteine + H(+)
Not found in this genome: UbiC (COG3161), COQ7 (COG2941), COQ4 (COG5031)

Pathway or system: Ubiquinone biosynthesis.
